# Cell wall organisation > pectin > xylogalacturonan > biosynthesis > xylogalacturonan xylosyltransferase

Organism: Cardamine hirsuta
Source: MapMan bin assignment (PLAZA 5.0)

Genes assigned to this bin (7):
CARHR153630, CARHR082320, CARHR192570, CARHR202170, CARHR286850, CARHR188150, CARHR209470

Identifier: 21.3.4.1.1
Parent bin: Cell wall organisation > pectin > xylogalacturonan > biosynthesis
